Pathway: Nitrotoluene degradation - Paenibacillus rhizovicinus
KEGG pathway prz00633
Organism: Paenibacillus rhizovicinus (Prokaryotes > Bacteria > Bacilli > Paenibacillus)
Projected from a reference pathway through KEGG orthologs, so not all of it need apply to this organism.
Class: Metabolism > Xenobiotics biodegradation and metabolism

[Reactions]
* 2,4-Diamino-6-nitrotoluene <=> 2,4-Diamino-6-hydroxylaminotoluene (R08034, EC 1.2.7.1). Catalysed by pyruvate ferredoxin oxidoreductase alpha subunit: GZH47_29660; pyruvate ferredoxin oxidoreductase gamma subunit: GZH47_29655.
